One subsystem of AGORA2 Coprococcus comes ERR1022354, a genome-scale metabolic model of Coprococcus comes ERR1022354, version 2.01: 11 reactions and 11 genes.

- ATP + 5-Phospho-alpha-D-ribose 1-diphosphate -> Diphosphate + 1-(5-Phosphoribosyl)-ATP in the cytosol. ATP phosphoribosyltransferase (EC 2.4.2.17), encoded by ERR1022354.contigs.RAST.CDS.784 or (unknown gene and ERR1022354.contigs.RAST.CDS.785).
- H2O + 1-(5-Phosphoribosyl)-ATP -> H+ + Diphosphate + 1-(5-Phosphoribosyl)-AMP in the cytosol. phosphoribosyl-ATP pyrophosphatase (EC 3.6.1.31), encoded by ERR1022354.contigs.RAST.CDS.781 and ERR1022354.contigs.RAST.CDS.781.
- H2O + 1-(5-Phosphoribosyl)-AMP -> 1-(5-Phosphoribosyl)-5-[(5-phosphoribosylamino)methylideneamino]imidazole-4-carboxamide in the cytosol. phosphoribosyl-AMP cyclohydrolase (EC 3.5.4.19), encoded by ERR1022354.contigs.RAST.CDS.781 and ERR1022354.contigs.RAST.CDS.781.
- 1-(5-Phosphoribosyl)-5-[(5-phosphoribosylamino)methylideneamino]imidazole-4-carboxamide <-> 5-[(5-phospho-1-deoxyribulos-1-ylamino)methylideneamino]-1-(5-phosphoribosyl)imidazole-4-carboxamide in the cytosol. 1-(5-phosphoribosyl)-5-[(5-phosphoribosylamino)methylideneamino)imidazole-4-carboxamide isomerase (EC 5.3.1.16), encoded by ERR1022354.contigs.RAST.CDS.781 or ERR1022354.contigs.RAST.CDS.2024.
- L-glutamine + 5-[(5-phospho-1-deoxyribulos-1-ylamino)methylideneamino]-1-(5-phosphoribosyl)imidazole-4-carboxamide -> 5-Amino-1-(5-Phospho-D-ribosyl)imidazole-4-carboxamide + D-erythro-1-(Imidazol-4-yl)glycerol 3-phosphate + L-glutamate + H+ in the cytosol. Imidazole-glycerol-3-phosphate synthase (EC 2.4.2.-), encoded by ERR1022354.contigs.RAST.CDS.745 and ERR1022354.contigs.RAST.CDS.746.
- D-erythro-1-(Imidazol-4-yl)glycerol 3-phosphate -> H2O + 3-(Imidazol-4-yl)-2-oxopropyl phosphate in the cytosol. imidazoleglycerol-phosphate dehydratase (EC 4.2.1.19), encoded by ERR1022354.contigs.RAST.CDS.782.
- 2-Oxoglutarate + L-Histidinol phosphate <-> L-glutamate + 3-(Imidazol-4-yl)-2-oxopropyl phosphate in the cytosol. Histidinol-phosphate aminotransferase (EC 2.6.1.9), encoded by ERR1022354.contigs.RAST.CDS.1658 and unknown gene.
- H2O + L-Histidinol phosphate -> L-Histidinol + phosphate in the cytosol. histidinol-phosphatase (EC 3.1.3.15), encoded by ERR1022354.contigs.RAST.CDS.1858.
- L-Histidinol + NAD+ <-> H+ + L-Histidinal + NADH in the cytosol. L-histidinol:NAD+ oxidoreductase, encoded by ERR1022354.contigs.RAST.CDS.783.
- H2O + L-Histidinal + NAD+ -> 2 H+ + L-histidine + NADH in the cytosol. L-histidinal:NAD+ oxidoreductase, encoded by ERR1022354.contigs.RAST.CDS.783.
- H2O + imidazole-4-acetaldehyde + NAD+ -> 2 H+ + imidazol-4-ylacetate + NADH in the cytosol. Imidazole Acetaldeyde Dehydrogenase (EC 1.2.1.3), encoded by ERR1022354.contigs.RAST.CDS.3131.

Subsystem: Histidine metabolism